Organism: Sphaeramia orbicularis. Proteins placed by automatic annotation (unreviewed entries).

Member: non-specific serine/threonine protein kinase (EC 2.7.11.1). Genes: LOC115420088 (A0A672Z6K1), dcaf1 (A0A673A5V3)
  L-seryl-[protein] + ATP = O-phospho-L-seryl-[protein] + ADP + H(+) [RHEA:17989]
  L-threonyl-[protein] + ATP = O-phospho-L-threonyl-[protein] + ADP + H(+) [RHEA:46608]
Member: small monomeric GTPase (EC 3.6.5.2). Genes: rab40c (A0A672YKN8), rab40b (A0A673B8J2), LOC115419625 (A0A673C6U4)
  GTP + H2O = GDP + phosphate + H(+) [RHEA:19669]
Member: non-specific serine/threonine protein kinase (EC 2.7.11.1). Genes: LOC115420088 (A0A672Z7Y7), dcaf1 (A0A673A6J8)
  L-threonyl-[protein] + ATP = O-phospho-L-threonyl-[protein] + ADP + H(+) [RHEA:46608]
  L-seryl-[protein] + ATP = O-phospho-L-seryl-[protein] + ADP + H(+) [RHEA:17989]
Other members. Genes: sh3rf1 (A0A672Y2P8), cblc (A0A672Y526), anapc4 (A0A672Y657), socs1a (A0A672Y6H0), fbxo43 (A0A672Y729), fbxl5 (A0A672Y8Z6), asb7 (A0A672YF40), socs3a (A0A672YGL7), hecw2b (A0A672YLK1), wsb2 (A0A672YMJ2), anapc16 (A0A672YN24), spsb3a (A0A672YNV8), tiparp (A0A672YP66), znrf3 (A0A672YQC9), chfr (A0A672YQD7), prpf19 (A0A672YQL3), dtx1 (A0A672YQM0), ring1 (A0A672YRU9), sharpin (A0A672YT25), anapc2 (A0A672YTU9), cul5 (A0A672YU52), smurf1 (A0A672YV15), rnf20 (A0A672YVN2), spsb1 (A0A672YX05), siah1 (A0A672YX10), mkrn1 (A0A672YXN0), ENSSORG00005005104.1 (A0A672YXQ2), nedd4l (A0A672YY76), LOC115429720 (A0A672YYJ6), LOC115433727 (A0A672YYS8), ENSSORG00005005392.1 (A0A672YZ57), ENSSORG00005005127.1 (A0A672YZ73), ENSSORG00005006414.1 (A0A672Z4C0), ttc3 (A0A672Z5B0), ENSSORG00005006409.1 (A0A672Z6K4), nedd4a (A0A672Z7P1), uhrf2 (A0A672Z828), klhl3 (A0A672ZBZ3), huwe1 (A0A672ZC74), mylipa (A0A672ZCH3), socs7 (A0A672ZCW7), dcaf13 (A0A672ZDH5), LOC115432915 (A0A672ZEH3), asb5a (A0A672ZFM3), asb10 (A0A672ZG57), mkrn2 (A0A672ZGT7), socs9 (A0A672ZI73), LOC115422640 (A0A672ZIK9), ENSSORG00005008688.1 (A0A672ZJP8), ube4b (A0A672ZJZ0), ENSSORG00005008524.1 (A0A672ZK79), asb6 (A0A672ZL37), rnf170 (A0A672ZLR4), ube4a (A0A672ZMU0), cbl (A0A672ZN00), rnf185 (A0A672ZR25), klhl36 (A0A672ZRN6), LOC115437823 (A0A672ZSY6), socs5b (A0A672ZUG1), LOC115422395 (A0A672ZWA2), dtx3 (A0A672ZWA7), syvn1 (A0A672ZWC4), klhl17 (A0A672ZWR9), hecw1 (A0A672ZWW3), cisha (A0A672ZXL2), asb11 (A0A672ZXN9), ENSSORG00005010896.1 (A0A672ZZG7), kctd21 (A0A673A108), skp1 (A0A673A123), si:busm1-163l24.3 (A0A673A291), mib1 (A0A673A2T1), LOC115417156 (A0A673A397), LOC115431999 (A0A673A5W8), LOC115436905 (A0A673A7E5), spsb4 (A0A673A7V8), dcaf1 (A0A673A891), asb14b (A0A673A941), rnf5 (A0A673A9V8), uhrf1 (A0A673ABK9), marchf9 (A0A673ACB0), asb1 (A0A673ADC6), asb2a.1 (A0A673AE82), asb16 (A0A673AEB4), ENSSORG00005013049.1 (A0A673AFA6), LOC115415574 (A0A673AGU7), rnf114 (A0A673AI21), marchf11 (A0A673AJ22), neurl2 (A0A673AJK2), rnf182 (A0A673AK02), trip12 (A0A673ALM2), ENSSORG00005014190.1 (A0A673AM59), socs6 (A0A673AMA3), ltn1 (A0A673AMB2), rad18 (A0A673APH5), LOC115410195 (A0A673APT5), cblb (A0A673APX8), asb4 (A0A673AQQ1), rbck1 (A0A673AS42), cul1 (A0A673AT86), rnf166 (A0A673AWS9), LOC115412944 (A0A673AX35), si:ch211-244b2.4 (A0A673AZ96), LOC115416825 (A0A673AZF6), si:ch211-244b2.3 (A0A673AZU6), mib2 (A0A673B0W2), cul3b (A0A673B218), ENSSORG00005016392.1 (A0A673B2J9), LOC115432084 (A0A673B345), fbxo25 (A0A673B353), parp2 (A0A673B386), ENSSORG00005017502.1 (A0A673B4V6), cul4a (A0A673B4W2), hecw2a (A0A673B5E9), klhl15 (A0A673B5Y7), asb15a (A0A673B683), socs2 (A0A673B966), ENSSORG00005017522.1 (A0A673B9P8), uba1 (A0A673BA88), LOC115416584 (A0A673BAP5), LOC115416585 (A0A673BCA2), rnf8 (A0A673BD66), shrprbck1r (A0A673BE05), klhl21 (A0A673BFI7), ubr2 (A0A673BG19), smurf2 (A0A673BH59), LOC115418903 (A0A673BHB4), LOC115419751 (A0A673BIS9), itcha (A0A673BJP5), asb12b (A0A673BKE8), rnf43 (A0A673BMP2), socs3b (A0A673BQQ7), spsb3b (A0A673BRS0), ENSSORG00005020774.1 (A0A673BTX3), LOC115416238 (A0A673BVX5), LOC115421259 (A0A673BWG9), fbxo31 (A0A673BX36), cul2 (A0A673BZ77), asb15b (A0A673C0E1), spop (A0A673C0F2), rnf40 (A0A673C0R2), uba6 (A0A673C1L2), LOC115416240 (A0A673C256), wwp1 (A0A673C2V3), traf6 (A0A673C329), cul9 (A0A673C3G4), LOC115413443 (A0A673C496), LOC115430541 (A0A673C516), asb13a.1 (A0A673C521), LOC115437002 (A0A673C5L5), hectd1 (A0A673C5N4), asb3 (A0A673C6N7), rnf168 (A0A673C796), ubr1 (A0A673C7J0), LOC115418857 (A0A673C7V5), LOC115426077 (A0A673C8K2), fbxo5 (A0A673CAC8), anapc5 (A0A673CAP0), asb8 (A0A673CBZ6), klhl20 (A0A673CCQ6), prkn (A0A673CCS1), klhl22 (A0A673CD41), LOC115420989 (A0A673CDF8), LOC115415650 (A0A673CFF9), siah2l (A0A673CFQ9), fbxo45 (A0A673CGI0), ENSSORG00005023346.1 (A0A673CI22), marchf4b (A0A673CJL1), rnf41 (A0A673CJZ7), ubac1 (A0A673CKY4), cul4b (A0A673CMA2), dcaf11 (A0A673CMD8), mycbp2 (A0A673CPF7), LOC115421470 (A0A673CPH3), herc2 (A0A673CR73), fbxo32 (A0A673CRK6), crbn (A0A673CRS2), keap1b (A0A673CSL2), LOC115435046 (A0A673CTU0), rnf152 (A0A673CUH9), dtx4a (A0A673CX45), ENSSORG00005025377.1 (A0A673CYH8)

Pathway: protein ubiquitination (protein modification) in Sphaeramia orbicularis.
